Gut microbiome atlas model msp_1236: Sulfur metabolism
Organism: unclassified Lachnoclostridium (metagenomic species pangenome msp_1236)
5 reactions.
The model file names no subsystems; reactions are grouped by the subsystem or pathway that their identifiers have in BiGG, VMH, KEGG or MetaCyc, so a group may be only a fragment of its pathway.

1. 3'-Phospho-5'-adenylyl sulfate 3'(2')-phosphohydrolase, EC 3.1.3.7
   H2O + 3-phosphoadenylylsulfate → Phosphate + H+ + APS  (cytosol)

2. Sulfur:oxygen oxidoreductase, EC 1.13.11.18
   H2O + O2 + S → H+ + Sulfite  (cytosol)

3. Sulfite:oxygen oxidoreductase, EC 1.8.3.1
   H2O + O2 + Sulfite → H2O2 + Sulfate + H+  (cytosol)

4. hydrogen-sulfide:NADP+ oxidoreductase, EC 1.8.1.2, 1.8.2.2
   3 NADPH + 4 H+ + Sulfite → 3 H2O + 3 NADP + H2S  (cytosol)

5. thiosulfate:cyanide sulfurtranserase, EC 2.8.1.1
   Sulfite + Thiocyanate → HCN + H2S2O3  (cytosol)